MapMan bin: Vesicle trafficking > post-Golgi trafficking > clathrin coated vesicle (CCV) machinery > AP-4 vacuole cargo adaptor complex
Species: Beta vulgaris
Database: MapMan bin assignment (PLAZA 5.0)
Identifier: 22.3.1.5
Parent bin: Vesicle trafficking > post-Golgi trafficking > clathrin coated vesicle (CCV) machinery
Child terms with annotated genes: Vesicle trafficking > post-Golgi trafficking > clathrin coated vesicle (CCV) machinery > AP-4 vacuole cargo adaptor complex > large subunit epsilon (AP4E) (1); Vesicle trafficking > post-Golgi trafficking > clathrin coated vesicle (CCV) machinery > AP-4 vacuole cargo adaptor complex > large subunit beta (AP4B) (1); Vesicle trafficking > post-Golgi trafficking > clathrin coated vesicle (CCV) machinery > AP-4 vacuole cargo adaptor complex > medium subunit mu (AP4M) (1); Vesicle trafficking > post-Golgi trafficking > clathrin coated vesicle (CCV) machinery > AP-4 vacuole cargo adaptor complex > small subunit sigma (AP4S) (1)

Vesicle trafficking > post-Golgi trafficking > clathrin coated vesicle (CCV) machinery > AP-4 vacuole cargo adaptor complex > large subunit epsilon (AP4E) (1):
EL10Ac5g12482

Vesicle trafficking > post-Golgi trafficking > clathrin coated vesicle (CCV) machinery > AP-4 vacuole cargo adaptor complex > large subunit beta (AP4B) (1):
EL10Ac2g04080

Vesicle trafficking > post-Golgi trafficking > clathrin coated vesicle (CCV) machinery > AP-4 vacuole cargo adaptor complex > medium subunit mu (AP4M) (1):
EL10Ac1g01064

Vesicle trafficking > post-Golgi trafficking > clathrin coated vesicle (CCV) machinery > AP-4 vacuole cargo adaptor complex > small subunit sigma (AP4S) (1):
EL10Ac8g18347
